Arginine biosynthesis in Sutcliffiella cohnii DSM 6307

Genome GCF_002250055.1 (Bacilli); 12 of 12 orthologous groups present.

- ArgA, N-acetylglutamate synthase (COG1246; EC 2.3.1.1): BC6307_RS13950 (WP_066418609.1, 114 aa), BC6307_RS22045 (WP_066418293.1, 146 aa)
- ArgJ, Glutamate N-acetyltransferase (ornithine transacetylase) (COG1364; EC 2.3.1.1;EC 2.3.1.35): BC6307_RS10135 (WP_066418860.1, 412 aa)
- ArgB, N-acetylglutamate kinase (COG0548; EC 2.7.2.8): BC6307_RS10140 (WP_066418862.1, 267 aa)
- ArgC, N-acetyl-gamma-glutamylphosphate reductase (COG0002; EC 1.2.1.38): BC6307_RS10130 (WP_066418857.1, 345 aa)
- ArgD, Acetylornithine aminotransferase (COG0160; EC 2.6.1.11): BC6307_RS18315 (WP_066412279.1, 435 aa)
- ArgD, Acetylornithine aminotransferase (COG4992; EC 2.6.1.11;EC 2.6.1.17): BC6307_RS04295 (WP_066420929.1, 398 aa), BC6307_RS10145 (WP_066418901.1, 384 aa)
- ArgE, Acetylornithine deacetylase (COG0624; EC 3.5.1.16): BC6307_RS05660 (WP_235858214.1, 408 aa), BC6307_RS06010 (WP_066410763.1, 411 aa), BC6307_RS06380 (WP_066410646.1, 471 aa), BC6307_RS07015 (WP_066411292.1, 416 aa), BC6307_RS08885 (WP_066420146.1, 473 aa), BC6307_RS10990 (WP_066419648.1, 423 aa), BC6307_RS14315 (WP_066414449.1, 427 aa), BC6307_RS17335 (WP_066418993.1, 471 aa), BC6307_RS20640 (WP_066417966.1, 421 aa), BC6307_RS22665 (WP_066413495.1, 420 aa)
- CarA, Carbamoylphosphate synthase small subunit (COG0505; EC 6.3.5.5): BC6307_RS10150 (WP_066418865.1, 357 aa), BC6307_RS12955 (WP_066420611.1, 366 aa)
- CarB, Carbamoylphosphate synthase large subunit (COG0458; EC 6.3.5.5): BC6307_RS10155 (WP_066418867.1, 1073 aa), BC6307_RS12950 (WP_066420610.1, 1072 aa)
- ArgF, Ornithine carbamoyltransferase (COG0078; EC 2.1.3.3): BC6307_RS10160 (WP_066418868.1, 322 aa)
- ArgG, Argininosuccinate synthase (COG0137; EC 6.3.4.5): BC6307_RS10165 (WP_066418903.1, 403 aa)
- ArgH, Argininosuccinate lyase (COG0165; EC 4.3.2.1): BC6307_RS10170 (WP_066418869.1, 457 aa), BC6307_RS10410 (WP_066414225.1, 490 aa)
